One subsystem of EMBL GEMs Labilibacter aurantiacus HQYD1, a genome-scale metabolic model of Labilibacter aurantiacus HQYD1: 5 reactions and 4 genes.
The model file names no subsystems; reactions are grouped by the subsystem or pathway that their identifiers have in BiGG, VMH, KEGG or MetaCyc, so a group may be only a fragment of its pathway.

1. Tetrahydrodipicolinate acetyltransferase, EC 2.3.1.-, 2.3.1.89
   Acetyl-CoA + H2O + 2,3,4,5-Tetrahydrodipicolinate -> CoA + N Acetyl L 2 amino 6 oxopimelate  (cytosol)
   Genes: WP_068471691.1

2. Acetyl L L diaminopimelate aminotransferase
   L-Glutamate + N Acetyl L 2 amino 6 oxopimelate -> 2-Oxoglutarate + N6 Acetyl LL 2 6 diaminopimelate  (cytosol)

3. N6 acetyl LL 2 6 diaminoheptanedioate amidohydrolase
   H2O + N6 Acetyl LL 2 6 diaminopimelate <-> LL-2,6-Diaminoheptanedioate + Acetate  (cytosol)
   Genes: WP_068472802.1

4. Imidazole glycerol 3 phosphate synthase, EC 2.4.2.-, 4.1.3.-, 4.3.2.
   L-Glutamine + 5-[(5-phospho-1-deoxyribulos-1-ylamino)methylideneamino]-1-(5-phosphoribosyl)imidazole-4-carboxamide -> 5-Amino-1-(5-Phospho-D-ribosyl)imidazole-4-carboxamide + D-erythro-1-(Imidazol-4-yl)glycerol 3-phosphate + L-Glutamate + 2 H+  (cytosol)
   Genes: WP_068474373.1

5. Imidazolonepropionase, EC 3.5.2, 3.5.2.7
   H2O + 4-Imidazolone-5-propanoate -> N-Formimidoyl-L-glutamate  (cytosol)
   Genes: WP_068475210.1

Genes: WP_068472802.1, WP_068471691.1, WP_068474373.1, WP_068475210.1

Subsystem: Amino acids and related molecules